Pentose phosphate pathway in unclassified Bacteroidales (metagenomic species pangenome msp_1827)
Subsystem of Gut microbiome atlas model msp_1827, a genome-scale metabolic model of unclassified Bacteroidales (metagenomic species pangenome msp_1827). It holds 11 reactions.
The model file names no subsystems; reactions are grouped by the subsystem or pathway that their identifiers have in BiGG, VMH, KEGG or MetaCyc, so a group may be only a fragment of its pathway.

- ATP + D-Ribose => ADP + ribose-5-phosphate in the cytosol. ATP:D-ribose 5-phosphotransferase (EC 2.7.1.15), no gene assigned.
- ATP + ribose-5-phosphate => AMP + PRPP in the cytosol. ATP:D-ribose-5-phosphate pyrophosphotransferase (EC 2.7.6.1), no gene assigned.
- ribose-5-phosphate <=> D-Ribulose5-phosphate in the cytosol. D-Ribose-5-phosphate ketol-isomerase (EC 5.3.1.6), no gene assigned.
- D-Ribulose5-phosphate <=> D-Xylulose5-phosphate in the cytosol. D-Ribulose-5-phosphate 3-epimerase (EC 5.1.3.1), no gene assigned.
- Ribose 1-phosphate <=> ribose-5-phosphate in the cytosol. D-Ribose 1,5-phosphomutase (EC 5.4.2.2, 5.4.2.7), no gene assigned.
- deoxyribose-5-phosphate <=> Acetaldehyde + Glyceraldehyde3-phosphate in the cytosol. 2-Deoxy-D-ribose-5-phosphate acetaldehyde-lyase (EC 4.1.2.4), no gene assigned.
- Glyceraldehyde3-phosphate + Sedoheptulose7-phosphate => ribose-5-phosphate + D-Xylulose5-phosphate in the cytosol. Sedoheptulose-7-phosphate:D-glyceraldehyde-3-phosphate (EC 2.2.1.1), no gene assigned.
- 2-Keto-3-deoxy-6-phosphogluconate <=> Pyruvate + Glyceraldehyde3-phosphate in the cytosol. 2-dehydro-3-deoxy-D-gluconate-6-phosphate (EC 4.1.2.14), no gene assigned.
- ATP + 2-keto-3-deoxygluconate => ADP + 2-Keto-3-deoxy-6-phosphogluconate in the cytosol. ATP:2-dehydro-3-deoxy-D-gluconate 6-phosphotransferase (EC 2.7.1.45), no gene assigned.
- ADP + deoxyribose-5-phosphate <=> ATP + Thyminose in the cytosol. Deoxyribokinase (EC 2.7.1.15), no gene assigned.
- ATP + Glycerate => ADP + 2-Phospho-D-glycerate in the cytosol. glycerate kinase (EC 2.7.1.31), no gene assigned.